A KEGG organism pathway
Organism: Yamadazyma tenuis (Eukaryotes > Fungi > Ascomycetes > Pichiomycetes)
Projected from a reference pathway through KEGG orthologs, so not all of it need apply to this organism.

Interactions and regulation (reference wiring, genes placed by orthology):
  Key: -> activation, -| inhibition, => induced expression, =| repressed expression, --- binding, -+- dissociation, ..> indirect effect, -/- lost interaction, ... state change.
  3',5'-Cyclic AMP -> TPK2
  STE4 -> RHO1

Genes:
  TPK2 (18247066): cAMP-dependent protein kinase catalytic subunit [K04345; EC 2.7.11.11]
  RHO1 (18249353): Ras homolog gene family, member A [K04513]
  STE4 (18246194): guanine nucleotide-binding protein G(I)/G(S)/G(T) subunit beta-1 [K04536]
  GPA2 (18247513): guanine nucleotide-binding protein G(i) subunit alpha [K04630]
  IZH3 (18245470): adiponectin receptor [K07297]

The pathway described above: Hormone signaling - Yamadazyma tenuis
KEGG pathway cten04081
Class: Environmental Information Processing > Signaling molecules and interaction
